Organism: Takifugu flavidus. Proteins placed by automatic annotation (unreviewed entries).

Member: [heparan sulfate]-glucosamine N-sulfotransferase (EC 2.8.2.8). Genes: D4764_09G0000160 (A0A5C6MNI9)
  alpha-D-glucosaminyl-[heparan sulfate](n) + 3'-phosphoadenylyl sulfate = N-sulfo-alpha-D-glucosaminyl-[heparan sulfate](n) + adenosine 3',5'-bisphosphate + 2 H(+) [RHEA:21980]
Member: protein xylosyltransferase (EC 2.4.2.26). Genes: D4764_06G0001270 (A0A5C6MYS3), D4764_18G0004150 (A0A5C6NSL5), D4764_18G0011860 (A0A5C6NWI7)
  L-seryl-[protein] + UDP-alpha-D-xylose = 3-O-(beta-D-xylosyl)-L-seryl-[protein] + UDP + H(+) [RHEA:50192]
Other members. Genes: D4764_06G0008290 (A0A5C6MWW1), D4764_11G0000030 (A0A5C6PDP3)

Pathway: heparan sulfate biosynthesis (glycan metabolism) in Takifugu flavidus.
